MapMan bin: RNA processing > organelle machinery > RNA modification > C-to-U RNA editing > PPR-type RNA editing factor activities > RNA editing factor (OTP87)
Species: Musa acuminata
Database: MapMan bin assignment (PLAZA 5.0)
Identifier: 16.11.3.3.4.28
Parent bin: RNA processing > organelle machinery > RNA modification > C-to-U RNA editing > PPR-type RNA editing factor activities

Genes assigned to this bin (1):
- Ma05_g19540
